# Protein modification > targeting peptide maturation > plastid > plastidial protease (EGY)

Organism: Marchantia polymorpha
Source: MapMan bin assignment (PLAZA 5.0)

Genes assigned to this bin (2):
- Mapoly0031s0058
- Mapoly0088s0062

Identifier: 18.11.3.1
Parent bin: Protein modification > targeting peptide maturation > plastid
